Hyaluronan biosynthesis in Hypocryptadius cinnamomeus

Class: Glycan biosynthesis. Proteins placed by automatic annotation (unreviewed entries).

Member: hyaluronan synthase (EC 2.4.1.212). Genes: Has2 (HYPCIN_R03114, A0A7L2QDC3)
  [hyaluronan](n) + UDP-N-acetyl-alpha-D-glucosamine = N-acetyl-beta-D-glucosaminyl-(1->4)-[hyaluronan](n) + UDP + H(+) [RHEA:20465]
  N-acetyl-beta-D-glucosaminyl-(1->4)-[hyaluronan](n) + UDP-alpha-D-glucuronate = [hyaluronan](n+1) + UDP + H(+) [RHEA:12528]
